Nitrate reduction (assimilation) in Rhodococcus triatomae

Class: Nitrogen metabolism. Proteins placed by automatic annotation (unreviewed entries).

Member: assimilatory sulfite reductase (ferredoxin) (EC 1.8.7.1). Genes: SAMN05444695_103183 (A0A1G8F627)
  hydrogen sulfide + 6 oxidized [2Fe-2S]-[ferredoxin] + 3 H2O = sulfite + 6 reduced [2Fe-2S]-[ferredoxin] + 7 H(+) [RHEA:23132]
